# Cationic antimicrobial peptide (CAMP) resistance - Pseudomonas sp. StFLB209
KEGG pathway pses01503
Organism: Pseudomonas sp. StFLB209 (Prokaryotes > Bacteria > other Gammaproteobacteria > Pseudomonas)
Genes are placed on KEGG's reference pathway by orthology. The organism may not use every step.
Class: Human Diseases > Drug resistance: antimicrobial

[Interactions and regulation (reference wiring, genes placed by orthology)]
  C18G peptide activates PSCI_0410 [phoQ].
  PSCI_0410 [phoQ] activates PSCI_0411 [phoP].
  PSCI_4933 [prtC] inhibits LL-37.
  PSCI_0189 [cpxR] induces expression of PSCI_2360 [amiABC]/PSCI_4536 [amiABC], PSCI_3036 [degP], PSCI_1635 [dsbA] and PSCI_3102 [PPIA].
  PSCI_2955 [acrA]/PSCI_4440 [acrA]/PSCI_0038 [acrA] binds PSCI_2954 [acrB]/PSCI_4439 [acrB].
  The complex of PSCI_2955 [acrA]/PSCI_4440 [acrA]/PSCI_0038 [acrA] + PSCI_2954 [acrB]/PSCI_4439 [acrB] binds PSCI_2333 [tolC]/PSCI_4241 [tolC]/PSCI_5261 [tolC].
  PSCI_3163 [lpxA] activates KDO2-lipid A.

[Genes]
  PSCI_0410: sensor histidine kinase [K07637; EC 2.7.13.3]
  PSCI_0411: transcriptional regulatory protein PhoP [K07660]
  PSCI_1547: putative uncharacterized protein [K03760; EC 2.7.8.43]
  PSCI_4925: membrane protein [K03760; EC 2.7.8.43]
  PSCI_4933: putative uncharacterized protein [K01406; EC 3.4.24.40]
  PSCI_0189: DNA-binding response regulator [K07662]
  PSCI_2360: N-acetylmuramoyl-L-alanine amidase [K01448; EC 3.5.1.28]
  PSCI_4536: cell wall hydrolase/autolysin [K01448; EC 3.5.1.28]
  PSCI_3036: protease Do [K04771; EC 3.4.21.107]
  PSCI_1635: thiol:disulfide interchange protein DsbA [K03673; EC 1.8.4.15]
  PSCI_3102: peptidyl-prolyl cis-trans isomerase A [K03767; EC 5.2.1.8]
  PSCI_2955: RND family efflux transporter MFP subunit [K03585]
  PSCI_4440: membrane fusion protein [K03585]
  PSCI_0038: HlyD family secretion protein [K03585]
  PSCI_2954: multidrug/solvent transporter [K18138]
  PSCI_4439: hydrophobe/amphiphile efflux-1 (HAE1) family protein [K18138]
  PSCI_2333: outer membrane efflux protein TolC [K12340]
  PSCI_4241: type I secretion outer membrane protein, TolC family [K12340]
  PSCI_5261: outer membrane channel protein TolC [K12340]
  PSCI_3163: UDP-N-acetylglucosamine acyltransferase [K00677; EC 2.3.1.129]
  PSCI_3249: hypothetical protein [K14205; EC 2.3.2.3]
